Organism: Pasteurella dagmatis ATCC 43325. Proteins placed by automatic annotation (unreviewed entries).

Sub-pathway: pyridoxine 5'-phosphate from D-erythrose 4-phosphate
Step 3 of 5: phosphoserine transaminase (EC 2.6.1.52). Genes: serC (HMPREF0621_1721, C9PRU7)
  O-phospho-L-serine + 2-oxoglutarate = 3-phosphooxypyruvate + L-glutamate [RHEA:14329]
  4-(phosphooxy)-L-threonine + 2-oxoglutarate = (R)-3-hydroxy-2-oxo-4-phosphooxybutanoate + L-glutamate [RHEA:16573]

Pathway: pyridoxine 5'-phosphate biosynthesis (cofactor biosynthesis) in Pasteurella dagmatis ATCC 43325.
